Organism: Amylolactobacillus amylophilus DSM 20533 = JCM 1125. Proteins placed by automatic annotation (unreviewed entries).

Sub-pathway: D-glyceraldehyde 3-phosphate and acetaldehyde from 2-deoxy-alpha-D-ribose 1-phosphate
Step 2 of 2: deoxyribose-phosphate aldolase (EC 4.1.2.4). Genes: deoC (FD40_GL001379, A0A0R1YKZ4)
  2-deoxy-D-ribose 5-phosphate = D-glyceraldehyde 3-phosphate + acetaldehyde [RHEA:12821]

Not placed at a step:
Other members. Genes: deoC (LA20533_05135, A0A1L6XCJ0)

Pathway: 2-deoxy-D-ribose 1-phosphate degradation (carbohydrate degradation) in Amylolactobacillus amylophilus DSM 20533 = JCM 1125.
